Organism: Exobacillus caeni. Proteins placed by automatic annotation (unreviewed entries).

Sub-pathway: D-fructose 6-phosphate from N-acetylneuraminate
Step 5 of 5: glucosamine-6-phosphate deaminase (EC 3.5.99.6). Genes: nagB (FCL54_00145, A0A5R9F8W8)
  alpha-D-glucosamine 6-phosphate + H2O = beta-D-fructose 6-phosphate + NH4(+) [RHEA:12172]

Pathway: N-acetylneuraminate degradation (amino-sugar metabolism) in Exobacillus caeni.
